A KEGG organism pathway
Organism: Nocardiopsis gilva (Prokaryotes > Bacteria > Actinomycetota > Nocardiopsis)
Derived from the reference map by orthology, which does not show that the pathway is active here.

Reaction sequence 1
1. 3-Phospho-D-glycerate => 3-Phosphonooxypyruvate. 3-Phospho-D-glycerate + NAD+ <=> 3-Phosphonooxypyruvate + NADH + H+ (R01513, EC 1.1.1.95). Catalysed by D-3-phosphoglycerate dehydrogenase / 2-oxoglutarate reductase: CDO52_20970, CDO52_17945, CDO52_22525.
2. 3-Phosphonooxypyruvate => O-Phospho-L-serine. O-Phospho-L-serine + 2-Oxoglutarate <=> 3-Phosphonooxypyruvate + L-Glutamate (R04173, EC 2.6.1.52). Catalysed by phosphoserine aminotransferase: CDO52_05205.
3. O-Phospho-L-serine => L-Serine. O-Phospho-L-serine + H2O <=> L-Serine + Orthophosphate (R00582, EC 3.1.3.3). Catalysed by phosphoserine phosphatase: CDO52_01030, serB (CDO52_03215).

Reaction sequence 2
1. 5-Amino-6-(1-D-ribitylamino)uracil => 5-Amino-5-(4-hydroxybenzyl)-6-(D-ribitylimino)-5,6-dihydrouracil. 5-Amino-6-(1-D-ribitylamino)uracil + L-Tyrosine + S-Adenosyl-L-methionine <=> 5-Amino-5-(4-hydroxybenzyl)-6-(D-ribitylimino)-5,6-dihydrouracil + Iminoglycine + L-Methionine + 5'-Deoxyadenosine (R12161, EC 2.5.1.147). Catalysed by FO synthase: fbiC (CDO52_24260).
2. 5-Amino-5-(4-hydroxybenzyl)-6-(D-ribitylimino)-5,6-dihydrouracil => 7,8-Didemethyl-8-hydroxy-5-deazariboflavin. 5-Amino-5-(4-hydroxybenzyl)-6-(D-ribitylimino)-5,6-dihydrouracil + S-Adenosyl-L-methionine <=> 7,8-Didemethyl-8-hydroxy-5-deazariboflavin + Ammonia + L-Methionine + 5'-Deoxyadenosine (R12162, EC 4.3.1.32). Catalysed by FO synthase: fbiC.
3. New starting compound: (2S)-2-Phospholactate => (2S)-Lactyl-2-diphospho-5'-guanosine. (2S)-2-Phospholactate + GTP <=> (2S)-Lactyl-2-diphospho-5'-guanosine + Diphosphate (R09397, EC 2.7.7.68). Catalysed by 2-phospho-L-lactate/phosphoenolpyruvate guanylyltransferase: cofC (CDO52_22350).
4. (2S)-Lactyl-2-diphospho-5'-guanosine + 7,8-Didemethyl-8-hydroxy-5-deazariboflavin => Coenzyme F420-0. 7,8-Didemethyl-8-hydroxy-5-deazariboflavin + (2S)-Lactyl-2-diphospho-5'-guanosine <=> Coenzyme F420-0 + GMP (R09398, EC 2.7.8.28). Catalysed by LPPG:FO 2-phospho-L-lactate transferase: CDO52_24245.
5. Coenzyme F420-0 => Coenzyme F420-1. Coenzyme F420-0 + GTP + L-Glutamate <=> Coenzyme F420-1 + GDP + Orthophosphate (R09399, EC 6.3.2.31). Catalysed by dehydro coenzyme F420 reductase / coenzyme F420-0:L-glutamate ligase / coenzyme F420-1:gamma-L-glutamate ligase: CDO52_24250.
6. Coenzyme F420-1 => Coenzyme F420. Coenzyme F420-1 + GTP + L-Glutamate <=> Coenzyme F420 + GDP + Orthophosphate (R09400, EC 6.3.2.34). Catalysed by dehydro coenzyme F420 reductase / coenzyme F420-0:L-glutamate ligase / coenzyme F420-1:gamma-L-glutamate ligase: CDO52_24250.

Reaction sequence 3 (genes listed for only part of it)
1. Glycine => L-Serine. 5,10-Methylenetetrahydrofolate + Glycine + H2O <=> Tetrahydrofolate + L-Serine (R00945, EC 2.1.2.1). Catalysed by glycine hydroxymethyltransferase: CDO52_08365.
2. L-Serine => Hydroxypyruvate. L-Serine + Glyoxylate <=> Hydroxypyruvate + Glycine (R00588, EC 2.6.1.45). Catalysed by alanine-glyoxylate transaminase / serine-glyoxylate transaminase / serine-pyruvate transaminase: CDO52_14685.
3. Hydroxypyruvate => D-Glycerate. Reaction R01388. No gene is listed for this step.
4. D-Glycerate => 2-Phospho-D-glycerate. Reaction R08572. No gene is listed for this step.
5. 2-Phospho-D-glycerate <=> Phosphoenolpyruvate. 2-Phospho-D-glycerate <=> Phosphoenolpyruvate + H2O (R00658, EC 4.2.1.11). Catalysed by enolase 1/2/3: CDO52_06525.
6. Phosphoenolpyruvate => Oxaloacetate. Orthophosphate + Oxaloacetate <=> H2O + Phosphoenolpyruvate + CO2 (R00345, EC 4.1.1.31). Catalysed by phosphoenolpyruvate carboxylase: CDO52_24505.
7. Oxaloacetate => (S)-Malate. (S)-Malate + NAD+ <=> Oxaloacetate + NADH + H+ (R00342, EC 1.1.1.37). Catalysed by malate dehydrogenase: CDO52_19750.
8. (S)-Malate => L-Malyl-CoA. Reaction R01256. No gene is listed for this step.
9. L-Malyl-CoA => Glyoxylate. Reaction R00473. No gene is listed for this step.
10. Glyoxylate => Glycine. Reaction R00588 (CDO52_14685), as in step 2 of reaction sequence 3.

Reaction sequence 4 (genes listed for only part of it)
1. D-Ribulose 5-phosphate + Formaldehyde => D-arabino-Hex-3-ulose 6-phosphate. Reaction R05338. No gene is listed for this step.
2. D-arabino-Hex-3-ulose 6-phosphate => D-Fructose 6-phosphate. Reaction R05339. No gene is listed for this step.
3. D-Fructose 6-phosphate => D-Fructose 1,6-bisphosphate. ATP + D-Fructose 6-phosphate <=> ADP + D-Fructose 1,6-bisphosphate (R00756, EC 2.7.1.11). Catalysed by ATP-dependent phosphofructokinase / diphosphate-dependent phosphofructokinase: CDO52_11700.
4. D-Fructose 1,6-bisphosphate <=> D-Glyceraldehyde 3-phosphate. D-Fructose 1,6-bisphosphate <=> Glycerone phosphate + D-Glyceraldehyde 3-phosphate (R01068, EC 4.1.2.13). Catalysed by fructose-bisphosphate aldolase, class II: CDO52_01080.

Further reactions
  Acetate <=> Acetyl phosphate. ATP + Acetate <=> ADP + Acetyl phosphate (R00315, EC 2.7.2.1). Catalysed by acetate kinase: CDO52_09390.
  Acetyl phosphate <=> Acetyl-CoA. Acetyl-CoA + Orthophosphate <=> CoA + Acetyl phosphate (R00230, EC 2.3.1.8). Catalysed by phosphate acetyltransferase: CDO52_09385.
  Acetate <=> Acetyl-CoA. ATP + Acetate + CoA <=> AMP + Diphosphate + Acetyl-CoA (R00235, EC 6.2.1.1). Catalysed by acetyl-CoA synthetase: CDO52_08385, CDO52_14980, acs (CDO52_03100).
  (2R)-3-Sulfolactate => 3-Sulfopyruvate. (2R)-3-Sulfolactate + NAD+ <=> 3-Sulfopyruvate + NADH + H+ (R07136, EC 1.1.1.37). Catalysed by malate dehydrogenase: CDO52_19750.
  D-Fructose 1,6-bisphosphate => D-Fructose 6-phosphate. D-Fructose 1,6-bisphosphate + H2O <=> D-Fructose 6-phosphate + Orthophosphate (R00762, EC 3.1.3.11). Catalysed by fructose-1,6-bisphosphatase II: glpX (CDO52_06755).
  L-Serine => 5,10-Methylenetetrahydromethanopterin. L-Serine + 5,6,7,8-Tetrahydromethanopterin <=> 5,10-Methylenetetrahydromethanopterin + Glycine + H2O (R09099, EC 2.1.2.1). Catalysed by glycine hydroxymethyltransferase: CDO52_08365.
  2-Phospho-D-glycerate <=> 3-Phospho-D-glycerate (R01518, EC 5.4.2.11). Catalysed by 2,3-bisphosphoglycerate-dependent phosphoglycerate mutase: CDO52_04700.
  Phosphoenolpyruvate => Enolpyruvoyl-2-diphospho-5'-guanosine. Phosphoenolpyruvate + GTP <=> Enolpyruvoyl-2-diphospho-5'-guanosine + Diphosphate (R12646, EC 2.7.7.105). Catalysed by 2-phospho-L-lactate/phosphoenolpyruvate guanylyltransferase: cofC.
  Enolpyruvoyl-2-diphospho-5'-guanosine + 7,8-Didemethyl-8-hydroxy-5-deazariboflavin => Dehydro coenzyme F420-0. Enolpyruvoyl-2-diphospho-5'-guanosine + 7,8-Didemethyl-8-hydroxy-5-deazariboflavin <=> GMP + Dehydro coenzyme F420-0 (R12648, EC 2.7.8.28). Catalysed by LPPG:FO 2-phospho-L-lactate transferase: CDO52_24245.
  Dehydro coenzyme F420-0 => Coenzyme F420-0. Coenzyme F420-0 + FMN <=> Dehydro coenzyme F420-0 + Reduced FMN (R12720, EC 1.3.8.17). Catalysed by dehydro coenzyme F420 reductase / coenzyme F420-0:L-glutamate ligase / coenzyme F420-1:gamma-L-glutamate ligase: CDO52_24250.
  S-(Hydroxymethyl)glutathione => S-Formylglutathione. S-(Hydroxymethyl)glutathione + NAD+ <=> S-Formylglutathione + NADH + H+ (R06983, EC 1.1.1.284). Catalysed by S-(hydroxymethyl)glutathione dehydrogenase / alcohol dehydrogenase: CDO52_09375.

This pathway is Methane metabolism - Nocardiopsis gilva.
KEGG pathway ngv00680
Class: Metabolism > Energy metabolism

Modules complete in this genome
  Serine biosynthesis, glycerate-3P => serine (M00020)
